Organism: Triticum aestivum
Source: MapMan bin assignment (PLAZA 5.0)

Component (6):
LOC123152926, LOC123188590, LOC123155787, LOC123163831, LOC123180150, LOC123107096

Component (3):
- LOC123060242 (probable uridine nucleosidase 2)
- LOC123068748 (probable uridine nucleosidase 2)
- LOC123077250 (probable uridine nucleosidase 2)

MapMan bin: Nucleotide metabolism > purines > catabolism > NSH1-NSH2 nucleoside hydrolase heterodimer
Identifier: 6.1.5.3
Parent bin: Nucleotide metabolism > purines > catabolism
Child terms with annotated genes: Nucleotide metabolism > purines > catabolism > NSH1-NSH2 nucleoside hydrolase heterodimer > component NSH1 (6); Nucleotide metabolism > purines > catabolism > NSH1-NSH2 nucleoside hydrolase heterodimer > component NSH2 (3)
